Organism: Zea mays
Source: MapMan bin assignment (PLAZA 5.0)

Genes assigned to this bin (2):
- LOC103642134 (flavonol 3-O-glucosyltransferase UGT89B1)
- LOC103654463 (UDP-glycosyltransferase 89B2)

MapMan bin: Secondary metabolism > phenolics > flavonoid biosynthesis > flavonol glycosides > flavonol-3-O-glycoside rhamnosyltransferase
Identifier: 9.2.2.7.3
Parent bin: Secondary metabolism > phenolics > flavonoid biosynthesis > flavonol glycosides
